Xylene degradation - Rossellomorea marisflavi
KEGG pathway rmf00622
Organism: Rossellomorea marisflavi (Prokaryotes > Bacteria > Bacilli > Rossellomorea)
Genes are placed on KEGG's reference pathway by orthology. The organism may not use every step.
Class: Metabolism > Xenobiotics biodegradation and metabolism

## Reactions
- 4-Methylcatechol => 2-Hydroxy-5-methyl-cis,cis-muconic semialdehyde. 4-Methylcatechol + Oxygen <=> 2-Hydroxy-5-methyl-cis,cis-muconic semialdehyde (R05295, EC 1.13.11.2). Catalysed by catechol 2,3-dioxygenase: D5E69_17980.
- 2-Hydroxy-5-methyl-cis,cis-muconate <=> 2-Oxo-5-methyl-cis-muconate (R05389, EC 5.3.2.6). Catalysed by 4-oxalocrotonate tautomerase: D5E69_21235.
- 2,3-Dihydroxytoluene => 2-Hydroxy-6-keto-2,4-heptadienoate. 2,3-Dihydroxytoluene + Oxygen <=> 2-Hydroxy-6-keto-2,4-heptadienoate (R04089, EC 1.13.11.2). Catalysed by catechol 2,3-dioxygenase: D5E69_17980.
